MapMan bin: Enzyme classification > EC_1 oxidoreductases > EC_1.2 oxidoreductase acting on aldehyde or oxo group of donor
Species: Lolium perenne
Database: MapMan bin assignment (PLAZA 5.0)
Identifier: 50.1.2
Parent bin: Enzyme classification > EC_1 oxidoreductases

Genes assigned to this bin (5):
- V3.Lp_chr2_0G18536
- V3.Lp_chr4_0G11548
- V3.Lp_chr5_0G6900
- V3.Lp_chr6_0G11082
- V3.Lp_chr6_0G12562
